D-Alanine metabolism in Staphylococcus carnosus (strain TM300)
Subsystem of Path2Models BMID000000142002, a genome-scale metabolic model of Staphylococcus carnosus (strain TM300). It holds 4 reactions and 6 genes.
The model assigns no subsystems; reactions are grouped by the KEGG pathway of their KEGG reaction, so a group may be only a fragment of its pathway. Arrows are two-way because the pipeline did not curate directions.

1. D-alanine:D-alanine ligase (ADP-forming), EC 6.3.2.4
   H(+) + D-alanyl-D-alanine + ADP + phosphate <-> 2 D-alanine zwitterion + ATP  (intracellular)
   Genes: Sca_1583

2. D-Alanine:2-oxoglutarate aminotransferase, EC 2.6.1.21
   pyruvate + D-glutamate <-> D-alanine zwitterion + 2-oxoglutarate  (intracellular)
   Genes: Sca_1357

3. alanine racemase, EC 5.1.1.1
   D-alanine zwitterion <-> L-alanine zwitterion  (intracellular)
   Genes: Sca_1043 or Sca_1576

4. D-Alanine:poly(ribitol phosphate) ligase (AMP-forming), EC 6.1.1.13
   H(+) + diphosphate(3-) + AMP + O-D-alanyl-poly(ribitol phosphate) <-> D-alanine zwitterion + poly(ribitol phosphate) + ATP  (intracellular)
   Genes: Sca_0534 or Sca_0536

Genes: Sca_1583, Sca_1357, Sca_1043, Sca_1576, Sca_0534, Sca_0536